Murein Biosynthesis in Bacillus solani FJAT 18043
Subsystem of EMBL GEMs Bacillus solani FJAT 18043, a genome-scale metabolic model of Bacillus solani FJAT 18043. It holds 13 reactions and 5 genes.
The model file names no subsystems; reactions are grouped by the subsystem or pathway that their identifiers have in BiGG, VMH, KEGG or MetaCyc, so a group may be only a fragment of its pathway.

reaction | equation | compartment | EC | gene rule | PMID
N-Acetylneuraminate pyruvate-lyase | N-Acetyl-D-mannosamine + H2O + Phosphoenolpyruvate → N-Acetylneuraminate + Phosphate | cytosol | 2.5.1.56 | WP_053475834.1 | -
Murein D,D-carboxypeptidase (murein5p3p) (periplasm) | H2O + Two linked disacharide pentapeptide and tripeptide murein units (uncrosslinked, middle of chain) → D-Alanine + Two linked disacharide tetrapeptide and tripeptide murein units (uncrosslinked, middle of chain) | periplasm | 3.4.16.4 | WP_053476083.1 | -
Murein L,D-carboxypeptidase (murein4p3p) (periplasm) | H2O + Two linked disacharide tetrapeptide and tripeptide murein units (uncrosslinked, middle of chain) → D-Alanine + Two linked disacharide tripeptide murein units (uncrosslinked, middle of chain) | periplasm | 3.4.17.13 | - | -
Murein polymerizing transglycosylase | 2 Undecaprenyl-diphospho-N-acetylmuramoyl-(N-acetylglucosamine)-L-ala-D-glu-meso-2,6-diaminopimeloyl-D-ala-D-ala [cytosol] → 2 H+ [cytosol] + 2 Undecaprenyl diphosphate [cytosol] + Two linked disacharide pentapeptide murein units (uncrosslinked, middle of chain) [periplasm] | several | - | WP_053475569.1 or WP_056686819.1 | -
Murein crosslinking transpeptidase 1A:(A2pm->D-ala) (periplasm) | Two linked disacharide pentapeptide murein units (uncrosslinked, middle of chain) → D-Alanine + Two disacharide linked murein units, pentapeptide crosslinked tetrapeptide (A2pm->D-ala) (middle of chain) | periplasm | - | WP_056685709.1 | -
Murein D,D-carboxypeptidase (murein5px4p) (periplasm) | H2O + Two disacharide linked murein units, pentapeptide crosslinked tetrapeptide (A2pm->D-ala) (middle of chain) → D-Alanine + Two disacharide linked murein units, tetrapeptide corsslinked tetrapeptide (A2pm->D-ala) (middle of chain) | periplasm | 3.4.16.4 | WP_053476083.1 | -
Murein crosslinking transpeptidase 1B:(A2pm->A2pm) (periplasm) | Two linked disacharide pentapeptide murein units (uncrosslinked, middle of chain) → D-Alanyl-D-alanine + Two disacharide linked murein units, pentapeptide corsslinked tripeptide (A2pm->A2pm) (middle of chain) | periplasm | - | WP_056685709.1 | -
Murein D,D-carboxypeptidase (murein5p5p) (periplasm) | H2O + Two linked disacharide pentapeptide murein units (uncrosslinked, middle of chain) → D-Alanine + Two linked disacharide pentapeptide and tetrapeptide murein units (uncrosslinked, middle of chain) | periplasm | 3.4.16.4 | WP_053476083.1 | -
Murein D,D-carboxypeptidase (murein5p4p) (periplasm) | H2O + Two linked disacharide pentapeptide and tetrapeptide murein units (uncrosslinked, middle of chain) → D-Alanine + Two linked disacharide tetrapeptide murein units (uncrosslinked, middle of chain) | periplasm | 3.4.16.4 | WP_053476083.1 | -
Murein L,D-carboxypeptidase (murein4p4p) (periplasm) | H2O + Two linked disacharide tetrapeptide murein units (uncrosslinked, middle of chain) → D-Alanine + Two linked disacharide tetrapeptide and tripeptide murein units (uncrosslinked, middle of chain) | periplasm | 3.4.17.13 | - | -
Murein polymerizing transglycosylase 2 (three linked units) | Undecaprenyl-diphospho-N-acetylmuramoyl-(N-acetylglucosamine)-L-ala-D-glu-meso-2,6-diaminopimeloyl-D-ala-D-ala [cytosol] + Two linked disacharide pentapeptide murein units (uncrosslinked, middle of chain) [periplasm] → H+ [cytosol] + Undecaprenyl diphosphate [cytosol] + Three linked disacharide pentapeptide murein units (uncrosslinked, middle of chain) [periplasm] | several | - | - | -
Murein crosslinking transpeptidase 1A:(A2pm->D-ala) (periplasm) | Three linked disacharide pentapeptide murein units (uncrosslinked, middle of chain) → 2 D-Alanine + Three disacharide linked murein units (pentapeptide crosslinked tetrapeptide (A2pm->D-ala) tetrapeptide corsslinked tetrapeptide (A2pm->D-ala)) (middle of chain) | periplasm | - | WP_056685709.1 | -
Murein D,D-carboxypeptidase (murein5px4px4p) (periplasm) | H2O + Three disacharide linked murein units (pentapeptide crosslinked tetrapeptide (A2pm->D-ala) tetrapeptide corsslinked tetrapeptide (A2pm->D-ala)) (middle of chain) → D-Alanine + Three disacharide linked murein units (tetrapeptide crosslinked tetrapeptide (A2pm->D-ala) & tetrapeptide corsslinked tetrapeptide (A2pm->D-ala)) (middle of chain) | periplasm | 3.4.16.4 | WP_053476083.1 | -